Pathway: Phenazine biosynthesis - Streptomyces dengpaensis
KEGG pathway sdx00405
Organism: Streptomyces dengpaensis (Prokaryotes > Bacteria > Actinomycetota > Streptomyces)
Projected from a reference pathway through KEGG orthologs, so not all of it need apply to this organism.
Class: Metabolism > Biosynthesis of other secondary metabolites

[Reactions]
* Chorismate => 2-Amino-2-deoxyisochorismate. 2-Amino-2-deoxyisochorismate + L-Glutamate <=> Chorismate + L-Glutamine (R08956, EC 2.6.1.86). Catalysed by 2-amino-4-deoxychorismate synthase: C4B68_29570.
* Chorismate => Anthranilate. Chorismate + L-Glutamine <=> Anthranilate + Pyruvate + L-Glutamate (R00986, EC 4.1.3.27). Catalysed by anthranilate synthase component I: C4B68_29965.
